SMARCAL1: predicted functional interactions
Reactome functional interaction network. Organism: Homo sapiens.

- SMARCAL1 has a predicted functional interaction (classifier score) with HLTF (0.89), PRIMPOL (0.94), RPA3 (0.93).